Organism: Beta vulgaris
Source: MapMan bin assignment (PLAZA 5.0)

Genes assigned to this bin (1):
- EL10Ac7g16005

MapMan bin: Protein biosynthesis > ribosome biogenesis > rRNA biosynthesis > post-transcriptional rRNA modification > pseudouridylation > H/ACA small nucleolar ribonucleoprotein (snoRNP) rRNA pseudouridylation complex > pseudouridine synthase component Nap57/CBF5
Identifier: 17.1.1.2.2.1.1
Parent bin: Protein biosynthesis > ribosome biogenesis > rRNA biosynthesis > post-transcriptional rRNA modification > pseudouridylation > H/ACA small nucleolar ribonucleoprotein (snoRNP) rRNA pseudouridylation complex
